# RNA biosynthesis > RNA polymerase II-dependent transcription > transcription elongation > ELONGATOR transcription elongation complex > component ELP4

Organism: Hordeum vulgare
Source: MapMan bin assignment (PLAZA 5.0)

Genes assigned to this bin (1):
- Horvu_MOREX_7H01G700200

Identifier: 15.3.5.2.4
Parent bin: RNA biosynthesis > RNA polymerase II-dependent transcription > transcription elongation > ELONGATOR transcription elongation complex
